L-isoleucine biosynthesis in Arboricoccus pini

Class: Amino-acid biosynthesis. Proteins placed by automatic annotation (unreviewed entries).

Sub-pathway: 2-oxobutanoate from L-threonine
Step 1 of 1: threonine ammonia-lyase (EC 4.3.1.19). Genes: ilvA (SAMN07250955_102331, A0A212QQB4)
  L-threonine = 2-oxobutanoate + NH4(+) [RHEA:22108]

Sub-pathway: L-isoleucine from 2-oxobutanoate
Step 1 of 4: acetolactate synthase (EC 2.2.1.6). Genes: SAMN07250955_104148 (A0A212QYP0), SAMN07250955_104149 (A0A212QYY3)
  2 pyruvate + H(+) = (2S)-2-acetolactate + CO2 [RHEA:25249]
Step 2 of 4: ketol-acid reductoisomerase (NADP(+)) (EC 1.1.1.86); ketol-acid reductoisomerase [NAD(P)(+)] (EC 1.1.1.383). Genes: ilvC (SAMN07250955_104146, A0A212QZ53)
  (2R)-2,3-dihydroxy-3-methylbutanoate + NADP(+) = (2S)-2-acetolactate + NADPH + H(+) [RHEA:22068]
  (2R,3R)-2,3-dihydroxy-3-methylpentanoate + NADP(+) = (S)-2-ethyl-2-hydroxy-3-oxobutanoate + NADPH + H(+) [RHEA:13493]
Step 3 of 4: dihydroxy-acid dehydratase (EC 4.2.1.9). Genes: ilvD (SAMN07250955_11828, A0A212RZF2)
  (2R)-2,3-dihydroxy-3-methylbutanoate = 3-methyl-2-oxobutanoate + H2O [RHEA:24809]
  (2R,3R)-2,3-dihydroxy-3-methylpentanoate = (S)-3-methyl-2-oxopentanoate + H2O [RHEA:27694]
Step 4 of 4: branched-chain-amino-acid transaminase (EC 2.6.1.42). Genes: ilvE (SAMN07250955_103162, A0A212QST0)
  L-isoleucine + 2-oxoglutarate = (S)-3-methyl-2-oxopentanoate + L-glutamate [RHEA:24801]
  L-valine + 2-oxoglutarate = 3-methyl-2-oxobutanoate + L-glutamate [RHEA:24813]
  L-leucine + 2-oxoglutarate = 4-methyl-2-oxopentanoate + L-glutamate [RHEA:18321]
